A KEGG organism pathway
Organism: Haliaeetus leucocephalus (bald eagle) (Eukaryotes > Animals > Birds > Accipitriformes)
Derived from the reference map by orthology, which does not show that the pathway is active here.
Only part of this genome's gene assignments is listed here.

## Interactions and regulation (reference wiring, genes placed by orthology)
- Key: -> activation, -| inhibition, => induced expression, =| repressed expression, --- binding, -+- dissociation, ..> indirect effect, -/- lost interaction, ... state change.
- TGFB2/TGFB3 -> TGFBR1/TGFBR2/104833361 [TGFBR2]
- TGFBR1/TGFBR2/104833361 [TGFBR2] -> SMAD2/SMAD3
- CDK6 --- CCND1/CCND2/CCND3
- the complex of CDK6 + CCND1/CCND2/CCND3 -| RB1/RBL1/RBL2 (phosphorylation)
- RB1/RBL1/RBL2 -| E2F1 group (E2F1, E2F2, E2F3, E2F5, E2F4)
- E2F1 group => MYBL2; FOXM1
- MYBL2 --- LIN9 group (LIN9, LIN52, LIN54, RBBP4)
- FOXM1 --- LIN9 group
- PIK3CB group (PIK3CB, PIK3CA, PIK3CD, PIK3R2, PIK3R1, PIK3R3) -| FOXO1/FOXO3 (indirect effect)
- FOXO1/FOXO3 --- SMAD2/SMAD3
- SIRT1 -| FOXO3
- FOXO3 => CDKN1A/104836625 [CDKN1A]
- CDKN1A/104836625 [CDKN1A] -| the complex of CDK2 + CCNA1/CCNA2; the complex of CDK2 + CCNE2/CCNE1; the complex of CDK6 + CCND1/CCND2/CCND3
- the complex of CDK6 + CCND1/CCND2/CCND3 -| RB1/RBL1/RBL2 (phosphorylation)
- the complex of CDK2 + CCNE2/CCNE1 -| RB1/RBL1/RBL2 (phosphorylation)
- the complex of CDK2 + CCNA1/CCNA2 -> MYBL2 (phosphorylation)
- PTEN -| Phosphatidylinositol-3,4,5-trisphosphate
- Phosphatidylinositol-3,4,5-trisphosphate -> AKT3/AKT2/AKT1
- AKT3/AKT2/AKT1 -| FOXO3; TSC1/TSC2 (phosphorylation)
- TSC1/TSC2 -| RHEB
- RHEB -> MTOR
- the complex of SMAD2/SMAD3 + FOXO1/FOXO3 => CDKN1A/104836625 [CDKN1A]
- CDKN1A/104836625 [CDKN1A] -| the complex of CDK2 + CCNE2/CCNE1
- the complex of CDK2 + CCNE2/CCNE1 -| RB1/RBL1/RBL2 (phosphorylation)
- CDK2 --- CCNE2/CCNE1
- KRAS group (KRAS, NRAS, RRAS2, MRAS, HRAS) -> PIK3CB group; RASSF5; RAF1
- KRAS group -> Hydroxyl radical/Hydrogen peroxide
- PIK3CB group -> Phosphatidylinositol-3,4,5-trisphosphate
- RASSF5 -> HIPK3 group (HIPK3, HIPK2, HIPK4, HIPK1); PPP1CA/PPP1CB/PPP1CC
- PPP1CA/PPP1CB/PPP1CC -> RB1/RBL1/RBL2 (dephosphorylation)
- RAF1 -> MAP2K1/MAP2K2 (phosphorylation)
- MAP2K1/MAP2K2 -> MAPK1 (phosphorylation)
- MAPK1 -> ETS1; MAPK11 group (MAPK11, MAPK12, MAPK14, MAPK13) (phosphorylation)
- Hydroxyl radical/Hydrogen peroxide -> MAP2K3/MAP2K6
- MAP2K3/MAP2K6 -> MAPK11 group (phosphorylation)
- the complex of RASSF5 + BTRC/FBXW11 -| MDM2
- the complex of RAD9A/RAD9B + RAD1 + HUS1 --- RAD1
- the complex of RAD9A/RAD9B + RAD1 + HUS1 -> ATR (phosphorylation)
- ATR -> CHEK1 (phosphorylation)
- CHEK1 -| CDC25A (phosphorylation)
- CDC25A -> the complex of CDK1 + CCNB1/CCNB2/CCNB3; the complex of CDK2 + CCNE2/CCNE1; the complex of CDK6 + CCND1/CCND2/CCND3
- the complex of CDK2 + CCNE2/CCNE1 -| RB1/RBL1/RBL2 (phosphorylation)
- the complex of CDK6 + CCND1/CCND2/CCND3 -| RB1/RBL1/RBL2 (phosphorylation)
- the complex of MRE11 + NBN -> ATM (phosphorylation)
- ATM -> CHEK2 (phosphorylation)
- GADD45B/GADD45G -| the complex of CDK1 + CCNB1/CCNB2/CCNB3
- CDK2 --- CCNA1/CCNA2
- CDK1 --- CCNB1/CCNB2/CCNB3
- Sirolimus -| MTOR
- MTOR -| EIF4EBP1 (phosphorylation)
- GATA4 => TRAF3IP2
- TRAF3IP2 -> NFKB1 (indirect effect)
- MAPKAPK2 -| ZFP36L1 (phosphorylation)
- Calcium cation -> CALM3 group (CALM3, CALML4, CALM2, CALM1, 104840235 [CALM]); CAPN1/CAPN11/CAPN2
- CALM3 group -> PPP3CA group (PPP3CA, PPP3CC, PPP3CB, PPP3R1)
- PPP3CA group -> NFATC1/NFATC2/NFATC3 (dephosphorylation)
- SLC25A31 group (SLC25A31, SLC25A5, SLC25A4, SLC25A6) --- the complex of SLC25A31 group + VDAC1/VDAC2/VDAC3 + PPID

## Genes
- PIK3CB (104832206): phosphatidylinositol-4,5-bisphosphate 3-kinase catalytic subunit alpha/beta/delta [K00922; EC 2.7.1.153]
- PIK3CA (104835107): phosphatidylinositol-4,5-bisphosphate 3-kinase catalytic subunit alpha/beta/delta [K00922; EC 2.7.1.153]
- PIK3CD (104837915): phosphatidylinositol-4,5-bisphosphate 3-kinase catalytic subunit alpha/beta/delta [K00922; EC 2.7.1.153]
- PTEN (104830792): phosphatidylinositol-3,4,5-trisphosphate 3-phosphatase and dual-specificity protein phosphatase PTEN [K01110; EC 3.1.3.16, 3.1.3.48, 3.1.3.67]
- CAPN1 (104833773): calpain-1 [K01367; EC 3.4.22.52]
- CAPN11 (104840315): calpain-1 [K01367; EC 3.4.22.52]
- CDK1 (104831963): cyclin-dependent kinase 1 isoform X1 [K02087; EC 2.7.11.22, 2.7.11.23]
- CDK6 (104833989): cyclin-dependent kinase 6 [K02091; EC 2.7.11.22]
- CALM3 (104831527): calmodulin [K02183]
- CALML4 (104834752): calmodulin [K02183]
- CALM2 (104837405): calmodulin [K02183]
- 104840235: calmodulin [K02183]
- CALM1 (104841855): calmodulin [K02183]
- CDK2 (104830340): cyclin-dependent kinase 2 [K02206; EC 2.7.11.22]
- CHEK1 (104840506): serine\/threonine-protein kinase Chk1 [K02216; EC 2.7.11.1]
- NFKB1 (104843323): nuclear factor NF-kappa-B p105 subunit [K02580]
- PIK3R2 (104828487): phosphoinositide-3-kinase regulatory subunit alpha/beta/delta [K02649]
- PIK3R1 (104839910): phosphoinositide-3-kinase regulatory subunit alpha/beta/delta [K02649]
- PIK3R3 (104841050): phosphoinositide-3-kinase regulatory subunit alpha/beta/delta [K02649]
- ETS1 (104840443): protein C-ets-1 isoform X1 [K02678]
- RAD1 (104829635): cell cycle checkpoint protein [K02830; EC 3.1.11.2]
- HRAS (104828686): GTPase HRas [K02833]
- BTRC (104830115): F-box and WD-40 domain protein 1/11 [K03362]
- FBXW11 (104839044): F-box and WD-40 domain protein 1/11 [K03362]
- CAPN2 (104838213): calpain-2 [K03853; EC 3.4.22.53]
- PPP3CA (104827792): serine/threonine-protein phosphatase 2B catalytic subunit [K04348; EC 3.1.3.16]
- PPP3CC (104828834): serine/threonine-protein phosphatase 2B catalytic subunit [K04348; EC 3.1.3.16]
- PPP3CB (104831894): serine/threonine-protein phosphatase 2B catalytic subunit [K04348; EC 3.1.3.16]
- RAF1 (104842226): RAF proto-oncogene serine\/threonine-protein kinase isoform X1 [K04366; EC 2.7.11.1]
- MAP2K1 (104834611): dual specificity mitogen-activated protein kinase kinase 1 [K04368; EC 2.7.12.2]
- MAP2K2 (104828537): dual specificity mitogen-activated protein kinase kinase 2 [K04369; EC 2.7.12.2]
- MAPK1 (104840603): mitogen-activated protein kinase 1 [K04371; EC 2.7.11.24]
- MYC (104837769): myc proto-oncogene protein [K04377]
- 104833361: TGF-beta receptor type-2-like [K04388; EC 2.7.11.30]
- TGFBR2 (104842182): TGF-beta receptor type-2 [K04388; EC 2.7.11.30]
- GADD45B (104829111): growth arrest and DNA-damage-inducible protein [K04402]
- GADD45G (104832485): growth arrest and DNA-damage-inducible protein [K04402]
- MAP2K3 (104833592): dual specificity mitogen-activated protein kinase kinase 3 [K04432; EC 2.7.12.2]
- MAP2K6 (104838787): dual specificity mitogen-activated protein kinase kinase 6 [K04433; EC 2.7.12.2]
- MAPK11 (104840382): mitogen-activated protein kinase 11 isoform X1 [K04441; EC 2.7.11.24]
- MAPK12 (104840411): mitogen-activated protein kinase 12 [K04441; EC 2.7.11.24]
- MAPK14 (104842349): mitogen-activated protein kinase 14 isoform X1 [K04441; EC 2.7.11.24]
- MAPK13 (104842350): mitogen-activated protein kinase 13 isoform X1 [K04441; EC 2.7.11.24]
- MAPKAPK2 (104839534): MAP kinase-activated protein kinase 2 [K04443; EC 2.7.11.1]
- NFATC1 (104837726): nuclear factor of activated T-cells, cytoplasmic 1 [K04446]
- AKT3 (104828714): RAC-gamma serine\/threonine-protein kinase isoform X1 [K04456; EC 2.7.11.1]
- AKT2 (104831072): RAC-beta serine\/threonine-protein kinase isoform X1 [K04456; EC 2.7.11.1]
- AKT1 (104842044): RAC-alpha serine\/threonine-protein kinase [K04456; EC 2.7.11.1]
- SMAD2 (104841375): mothers against decapentaplegic homolog 2 [K04500]
- CCND1 (104829446): G1/S-specific cyclin-D1 [K04503]
- TGFBR1 (104837652): TGF-beta receptor type-1 [K04674; EC 2.7.11.30]
- RBL1 (104829956): retinoblastoma-like protein 1 isoform X1 [K04681]
- E2F5 (104837053): transcription factor E2F5 [K04682]
- E2F4 (104841764): transcription factor E2F4 isoform X1 [K04682]
- ATM (104834920): serine-protein kinase ATM isoform X1 [K04728; EC 2.7.11.1]
- CACNA1D (104834968): voltage-dependent calcium channel L type alpha-1D [K04851]
- ITPR1 (104833622): inositol 1,4,5-triphosphate receptor type 1 [K04958]
- ITPR2 (104836698): inositol 1,4,5-triphosphate receptor type 2 [K04959]
- ITPR3 (104842381): inositol 1,4,5-triphosphate receptor type 3 [K04960]
- TRPV4 (104840831): transient receptor potential cation channel subfamily V member 4 [K04973]
- TRPM7 (104834515): transient receptor potential cation channel subfamily M member 7 [K04982; EC 2.7.11.1]
- IL6 (104838075): interleukin 6 [K05405]
- VDAC1 (104838849): voltage-dependent anion channel protein 1 [K05862]
- SLC25A31 (104829938): solute carrier family 25 (mitochondrial adenine nucleotide translocator), member 4/5/6/31 [K05863]
- SLC25A5 (104832661): solute carrier family 25 (mitochondrial adenine nucleotide translocator), member 4/5/6/31 [K05863]
- SLC25A4 (104833387): solute carrier family 25 (mitochondrial adenine nucleotide translocator), member 4/5/6/31 [K05863]
- SLC25A6 (104839895): solute carrier family 25 (mitochondrial adenine nucleotide translocator), member 4/5/6/31 [K05863]
- PPID (104843257): peptidyl-prolyl isomerase D [K05864; EC 5.2.1.8]
- CCNB1 (104839958): G2/mitotic-specific cyclin-B1 [K05868]
- PPP3R1 (104836280): serine/threonine-protein phosphatase 2B regulatory subunit [K06268]
- PPP1CA (104833298): serine/threonine-protein phosphatase PP1 catalytic subunit [K06269; EC 3.1.3.16]
- PPP1CB (104837406): serine/threonine-protein phosphatase PP1 catalytic subunit [K06269; EC 3.1.3.16]
- PPP1CC (104840870): serine/threonine-protein phosphatase PP1 catalytic subunit [K06269; EC 3.1.3.16]
- RB1 (104841601): retinoblastoma-associated protein isoform X1 [K06618]
- E2F3 (104835266): transcription factor E2F3 isoform X1 [K06620]
- 104836625: cyclin-dependent kinase inhibitor 1A [K06625]
- CDKN1A (104842341): cyclin-dependent kinase inhibitor 1A [K06625]
- CCNE2 (104837751): G1/S-specific cyclin-E1 [K06626]
- CCNE1 (104842609): G1/S-specific cyclin-E1 [K06626]
- CCNA1 (104834999): cyclin-A [K06627]
- CCNA2 (104836816): cyclin-A [K06627]
- ATR (104832298): serine\/threonine-protein kinase ATR [K06640; EC 2.7.11.1]
- CHEK2 (104840813): serine\/threonine-protein kinase Chk2 isoform X1 [K06641; EC 2.7.11.1]
- MDM2 (104828224): E3 ubiquitin-protein ligase Mdm2 [K06643; EC 2.3.2.27]
- CDC25A (104828423): M-phase inducer phosphatase 1 [K06645; EC 3.1.3.48]
- FOXO1 (104841624): forkhead box protein O1 [K07201]
- MTOR (104837898): serine\/threonine-protein kinase mTOR [K07203; EC 2.7.11.1]
- EIF4EBP1 (104828813): eukaryotic translation initiation factor 4E binding protein 1 [K07205]
- TSC1 (104833882): tuberous sclerosis 1 [K07206]
- TSC2 (104833651): tuberous sclerosis 2 [K07207]
- RHEB (104829059): Ras homolog enriched in brain [K07208]
- KRAS (104836701): GTPase KRas [K07827]
- NRAS (104838685): GTPase NRas [K07828]
- RRAS2 (104829595): Ras-related protein R-Ras2 [K07830]
- MRAS (104832407): Ras-related protein M-Ras [K07831]
- RASSF5 (104839075): Ras association domain-containing protein 5 [K08015]
- HIPK3 (104829486): homeodomain-interacting protein kinase 3 [K08826; EC 2.7.11.1]
- HIPK2 (104830986): homeodomain-interacting protein kinase 2 isoform X1 [K08826; EC 2.7.11.1]
- HIPK4 (104831102): homeodomain-interacting protein kinase 4 [K08826; EC 2.7.11.1]
- HIPK1 (104838731): homeodomain-interacting protein kinase 1 isoform X1 [K08826; EC 2.7.11.1]
- GATA4 (104841450): transcription factor GATA-4 isoform X1 [K09183]
- E2F2 (104837212): transcription factor E2F2 [K09389]
- FOXM1 (104836688): forkhead box protein M1 [K09406]
- FOXO3 (104835460): forkhead box protein O3 [K09408]
- 104836756: interleukin-8 [K10030]
- 104836757: interleukin-8-like [K10030]
- 104836831: interleukin-8-like [K10030]
- 104836832: interleukin-8-like [K10030]
- IGFBP3 (104837757): insulin-like growth factor-binding protein 3 [K10138]
- CCND2 (104836645): G1/S-specific cyclin-D2 [K10151]
- CCND3 (104842404): G1/S-specific cyclin-D3 [K10152]
- RBBP4 (104837135): histone-binding protein RBBP4 [K10752]
- MRE11 (104838469): double-strand break repair protein MRE11 [K10865]
- NBN (104828373): nibrin [K10867]
- HUS1 (104837557): HUS1 checkpoint protein [K10903]
- RAD9A (104833299): cell cycle checkpoint control protein RAD9A [K10994; EC 3.1.11.2]
- RAD9B (104840878): cell cycle checkpoint control protein RAD9B [K10995]
- SIRT1 (104839601): NAD-dependent protein deacetylase sirtuin 1 [K11411; EC 2.3.1.286]
- TGFB2 (104828464): transforming growth factor beta-2 [K13376]
- TGFB3 (104841819): transforming growth factor beta-3 [K13377]
- VDAC2 (104831917): voltage-dependent anion channel protein 2 [K15040]
- VDAC3 (104828789): voltage-dependent anion channel protein 3 [K15041]
- RBL2 (104842523): retinoblastoma-like protein 2 isoform X1 [K16332]
- NFATC2 (104833209): nuclear factor of activated T-cells, cytoplasmic 2 [K17332]
- NFATC3 (104842705): nuclear factor of activated T-cells, cytoplasmic 3 [K17333]
- E2F1 (104842025): transcription factor E2F1 [K17454]
- ZFP36L1 (104835918): butyrate response factor [K18753]
- MCU (104839621): calcium uniporter protein, mitochondrial [K20858]
- TRAF3IP2 (104828170): adaptor protein CIKS [K21124]
- MYBL2 (104842028): myb-related protein B [K21769]
- CCNB2 (104834454): G2/mitotic-specific cyclin-B2 [K21770]
- CCNB3 (104831494): G2/mitotic-specific cyclin-B3 [K21771]
- LIN9 (104838148): protein lin-9 [K21773]
- LIN52 (104841798): protein lin-52 [K21775]
- LIN54 (104829900): protein lin-54 [K21776]
- SMAD3 (104834616): mothers against decapentaplegic homolog 3 [K23605]

This pathway is Cellular senescence - Haliaeetus leucocephalus (bald eagle).
KEGG pathway hle04218
Class: Cellular Processes > Cell growth and death

Cellular senescence is a state of irreversible cellular arrest and can be triggered by a number of factors, such as telomere shortening, oncogene activation, irradiation, DNA damage and oxidative stress. It is characterized by enlarged flattened morphology, senescence-associated beta-galactosidase (SA-b-gal) activity, secretion of inflammatory cytokines, growth factors and matrix metalloproteinases, as part of the senescence-associated secretory phenotype (SASP). Cellular senescence is functionally associated with many biological processes including aging, tumor suppression, placental biology, embryonic development, and wound healing.
